A KEGG organism pathway
Organism: Pseudomonas orientalis (Prokaryotes > Bacteria > other Gammaproteobacteria > Pseudomonas)
The steps and any description are KEGG's general ones. This genome's genes are matched to them by orthology.
Only part of this genome's gene assignments is listed here.

## Reactions
- Amylose <=> Starch (R02110, EC 2.4.1.18). Catalysed by 1,4-alpha-glucan branching enzyme: BOP93_13830.
- 1-alpha-D-[(1->4)-alpha-D-Glucosyl](n-1)-alpha-D-glucopyranoside => alpha,alpha-Trehalose. 1-alpha-D-[(1->4)-alpha-D-Glucosyl](n-1)-alpha-D-glucopyranoside + H2O <=> alpha,alpha-Trehalose + Maltodextrin (R11256, EC 3.2.1.141). Catalysed by maltooligosyltrehalose trehalohydrolase: BOP93_11605.
- Starch => D-Glucose 1-phosphate. Starch + Orthophosphate <=> Amylose + D-Glucose 1-phosphate (R02111, EC 2.4.1.1). Catalysed by 4-alpha-glucanotransferase: BOP93_11600.
- D-Glucose 1-phosphate <=> D-Glucose 6-phosphate (R08639, EC 5.4.2.2). Catalysed by phosphoglucomutase: BOP93_12050; phosphomannomutase / phosphoglucomutase: BOP93_25600.
- D-Glucose => D-Glucose 6-phosphate. ATP + D-Glucose <=> ADP + D-Glucose 6-phosphate (R00299, EC 2.7.1.2). Catalysed by glucokinase: BOP93_20830.
- D-Glucose 6-phosphate <=> D-Fructose 6-phosphate (R00771, EC 5.3.1.9). Catalysed by glucose-6-phosphate isomerase: BOP93_22125.
- alpha,alpha'-Trehalose 6-phosphate => D-Glucose + D-Glucose 6-phosphate. H2O + alpha,alpha'-Trehalose 6-phosphate <=> D-Glucose + D-Glucose 6-phosphate (R00837, EC 3.2.1.93). Catalysed by trehalose-6-phosphate hydrolase: BOP93_21180.
- alpha,alpha-Trehalose => alpha,alpha'-Trehalose 6-phosphate. alpha,alpha-Trehalose + Protein N(pi)-phospho-L-histidine <=> alpha,alpha'-Trehalose 6-phosphate + Protein histidine (R02780, EC 2.7.1.201). Catalysed by trehalose PTS system EIIBC or EIIBCA component: BOP93_21185.
- Cellobiose => D-Glucose. Cellobiose + H2O <=> 2 D-Glucose (R00306, EC 3.2.1.21). Catalysed by beta-glucosidase: BOP93_16630.
- Cellobiose => 6-Phospho-beta-D-glucosyl-(1,4)-D-glucose. Protein N(pi)-phospho-L-histidine + Cellobiose <=> Protein histidine + 6-Phospho-beta-D-glucosyl-(1,4)-D-glucose (R11172, EC 2.7.1.205). Catalysed by cellobiose PTS system EIIC component: BOP93_10840.
- Cellodextrin => Cellobiose + D-Glucose. Cellodextrin + (n-2) H2O <=> (n-2) D-Glucose + Cellobiose (R02887, EC 3.2.1.21). Catalysed by beta-glucosidase: BOP93_16630.
- Maltose => D-Glucose + Amylose. Amylose + n D-Glucose <=> n Maltose (R05196, EC 2.4.1.25). Catalysed by 4-alpha-glucanotransferase: BOP93_11600.
- beta-D-Glucoside => D-Glucose. beta-D-Glucoside + H2O <=> D-Glucose + ROH (R03527, EC 3.2.1.21). Catalysed by beta-glucosidase: BOP93_16630.

The pathway described above: Starch and sucrose metabolism - Pseudomonas orientalis
KEGG pathway poi00500
Class: Metabolism > Carbohydrate metabolism
